L-proline degradation into L-glutamate in Planococcus massiliensis

Class: Amino-acid degradation. Proteins placed by automatic annotation (unreviewed entries).

Sub-pathway: L-glutamate from L-proline
Step 1 of 2: proline dehydrogenase (EC 1.5.5.2). Genes: fadM_2 (BN1080_03234, A0A098EPI0), fadM_1 (BN1080_03224, A0A098EPK1)
  L-proline + a quinone = (S)-1-pyrroline-5-carboxylate + a quinol + H(+) [RHEA:23784]
Step 2 of 2: L-glutamate gamma-semialdehyde dehydrogenase (EC 1.2.1.88). Genes: rocA1 (BN1080_02319, A0A098ENF2)
  L-glutamate 5-semialdehyde + NAD(+) + H2O = L-glutamate + NADH + 2 H(+) [RHEA:30235]
